293424.6 (emmamglass/bacterialvaginosis_interactions): genome-scale metabolic model of uncultured Gardnerella sp.
File 293424.6.sbml in the GitHub repository emmamglass/bacterialvaginosis_interactions.

The model has 725 reactions, 767 metabolites and 348 genes. Metabolites by compartment: cytosol 670, extracellular 97.
The model file names no subsystems; reactions are grouped by the subsystem or pathway that their identifiers have in BiGG, VMH, KEGG or MetaCyc, so a group may be only a fragment of its pathway.

Subsystems (reactions, genes):
- Exchange and demand reactions: 98, 0
- Reactions with no subsystem: 91, 41
- Transport: 66, 0
- Purine metabolism: 56, 48
- Pyrimidine metabolism: 35, 35
- Fatty acid biosynthesis: 33, 5
- Glycolysis / Gluconeogenesis: 15, 19
- Phenylalanine, tyrosine and tryptophan biosynthesis: 14, 12
- Pentose phosphate pathway: 13, 16
- Arginine and proline metabolism: 12, 9
- Cysteine and methionine metabolism: 12, 16
- Amino sugar and nucleotide sugar metabolism: 11, 8
- One carbon pool by folate: 11, 7
- Glycine, serine and threonine metabolism: 10, 11
- Folate biosynthesis: 10, 6
- Nicotinate and nicotinamide metabolism: 10, 10
- Terpenoid backbone biosynthesis: 9, 6
- Starch and sucrose metabolism: 9, 13
- Peptidoglycan biosynthesis: 8, 8
- Thiamine metabolism: 8, 7
- Pantothenate and CoA biosynthesis: 8, 5
- Drug metabolism - other enzymes: 7, 7
- Alanine, aspartate and glutamate metabolism: 7, 11
- Porphyrin and chlorophyll metabolism: 7, 9
- Glycerophospholipid metabolism: 7, 6
- Sphingolipid metabolism: 5, 6
- Galactose metabolism: 5, 12
- Phenylalanine metabolism: 5, 7
- Tyrosine metabolism: 5, 5
- Selenocompound metabolism: 4, 7
- Riboflavin metabolism: 4, 3
- Pyruvate metabolism: 4, 4
- Streptomycin biosynthesis: 4, 5
- Lysine biosynthesis: 4, 7
- Valine, leucine and isoleucine degradation: 4, 3
- Glyoxylate and dicarboxylate metabolism: 4, 3
- Glycerolipid metabolism: 4, 6
- Fructose and mannose metabolism: 4, 4
- Vitamin B6 metabolism: 3, 2
- Drug metabolism - cytochrome P450: 3, 1
- Propanoate metabolism: 3, 3
- Taurine and hypotaurine metabolism: 3, 2
- Valine, leucine and isoleucine biosynthesis: 3, 3
- Carbon fixation in photosynthetic organisms: 3, 3
- D-Glutamine and D-glutamate metabolism: 3, 4
- Citrate cycle (TCA cycle): 3, 4
- Aminobenzoate degradation: 3, 3
- Methane metabolism: 3, 3
- Ubiquinone and other terpenoid-quinone biosynthesis: 2, 2
- Nitrogen metabolism: 2, 4
- Chloroalkane and chloroalkene degradation: 2, 3
- Fatty Acid Degradation: 2, 3
- Cyanoamino acid metabolism: 2, 1
- Naphthalene degradation: 2, 2
- Inositol phosphate metabolism: 2, 1
- Aminoacyl-tRNA biosynthesis: 2, 4
- Biotin metabolism: 2, 2
- molybdenum cofactor biosynthesis: 2, 4
- D-Alanine metabolism: 2, 3
- Tryptophan metabolism: 2, 3
- Butanoate metabolism: 2, 2
- Glutathione metabolism: 2, 1
- pyoverdine I biosynthesis: 2, 0
- hypotaurine degradation: 2, 0
- archaetidylserine and archaetidylethanolamine biosynthesis: 2, 0
- Carotenoid biosynthesis: 2, 0
- canavanine degradation: 2, 0
- lactose degradation II: 1, 5
- Fatty acid elongation: 1, 1
- Phenylpropanoid biosynthesis: 1, 1
- Metabolism of xenobiotics by cytochrome P450: 1, 1
- Retinol metabolism: 1, 1
- Chlorocyclohexane and chlorobenzene degradation: 1, 1
- superpathway of seleno-compound metabolism: 1, 2
- Steroid hormone biosynthesis: 1, 1
- Synthesis and degradation of ketone bodies: 1, 1
- ribose phosphorylation: 1, 1
- Biosynthesis of ansamycins: 1, 1
- enterobacterial common antigen biosynthesis: 1, 1
- phenazine-1-carboxylate biosynthesis: 1, 1
- Sulfur metabolism: 1, 1
- Ascorbate and aldarate metabolism: 1, 1
- Pentose and glucuronate interconversions: 1, 1
- Limonene and pinene degradation: 1, 1
- Caprolactam degradation: 1, 1
- Butirosin and neomycin biosynthesis: 1, 1
- Styrene degradation: 1, 2
- base-degraded thiamine salvage: 1, 1
- cyanate degradation: 1, 1
- pyridoxal 5'-phosphate biosynthesis II: 1, 0
- fructoselysine and psicoselysine degradation: 1, 0
- superpathway of phospholipid biosynthesis I (bacteria): 1, 0
- L-methionine biosynthesis IV (archaea): 1, 0
- cellulose degradation I (cellulosome): 1, 0
- poly(ribitol phosphate) wall teichoic acid biosynthesis I (B. subtilis): 1, 0
- superpathway of ergosterol biosynthesis I: 1, 0
- indole-3-acetate degradation: 1, 0
- iron reduction and absorption: 1, 0
- hydrogen production I: 1, 0
- 1,3-propanediol biosynthesis (engineered): 1, 0
- nitrogen fixation I (ferredoxin): 1, 0

Biomass reaction Biomass Reaction: 0.4 Protein biosynthesis + 0.15 RNA transcription + 0.05 DNA replication + 0.05 Lipid + 0.2 Cell Wall polymer + 0.2 Cofactor Pool + 20 H2O + 20 ATP => Biomass + 20 ADP + 20 Phosphate